Cardiolipin biosynthesis

Organism: Echinochloa crus-galli
Source: Plant Reactome R-ECG-1119260; GO: cardiolipin biosynthetic process (GO:0032049)

Inferred computationally, by protein orthology, from the curated rice pathway; names of forms and residue numbers follow that pathway's proteins.

Part of: Fatty acid and lipid metabolism

Steps in order:

Step 1. CDP-DAG synthesis
Equation: CTP [cytosol] + PA [cytosol] → CDP-DAG [endoplasmic reticulum membrane] + PPi [cytosol]
Catalyst: Homologues of phosphatidate cytidylyltransferase [endoplasmic reticulum membrane], phosphatidate cytidylyltransferase activity (EC 2.7.7.41)
Where:
  PA = phosphatidate(2-)
  CDP-DAG = CDP-diacylglycerol(2-)
  Homologues of phosphatidate cytidylyltransferase = any of scaffold15.706, scaffold229.158, scaffold171.196
Follows, from another pathway: Synthesis of phosphatidic acid (in Phospholipid biosynthesis I)
Followed by: step 2
Leads on, in another pathway, to: Synthesis of phosphatidylserine (in Phospholipid biosynthesis I)

Step 2. CDP-diacylglycerol+glycerol-3-phosphate-->phosphatidylglycerol phosphate+CMP
Equation: CDP-DAG [mitochondrial inner membrane] + G3P [mitochondrial matrix] → CMP [mitochondrial matrix] + Phosphatidylglycerol phosphate [mitochondrial inner membrane]
Catalyst: Homologues of CDP-diacylglycerol-glycerol-3-phosphate 3-phosphatidyltransferase [mitochondrial inner membrane], CDP-diacylglycerol-glycerol-3-phosphate 3-phosphatidyltransferase activity (EC 2.7.8.5)
Where:
  G3P = sn-glycerol 3-phosphate(2-)
  CMP = cytidine 5'-monophosphate(2-)
  Homologues of CDP-diacylglycerol-glycerol-3-phosphate 3-phosphatidyltransferase = any of scaffold48.83, scaffold46.464
Followed by: step 3

Step 3. phosphatidylglycerol-phosphate+H2O-->phosphatidyl-glycerol+phosphate
Equation: H2O [mitochondrial matrix] + Phosphatidylglycerol phosphate [mitochondrial inner membrane] → Pi [mitochondrial matrix] + L-1-phosphatidyl-glycerol [mitochondrial inner membrane]
Catalyst: Homologues of Phosphatidylglycerophosphatase [mitochondrial matrix], phosphatidylglycerophosphatase activity (EC 3.1.3.27)
Where:
  L-1-phosphatidyl-glycerol = an L-1-phosphatidyl-glycerol
  Homologues of Phosphatidylglycerophosphatase = any of Phosphatidylglycerophosphatase (scaffold48.101), Phosphatidylglycerophosphatase (scaffold110.168), Phosphatidylglycerophosphatase (scaffold46.444)
Followed by: step 4

Step 4. phosphatidyl-glycerol+CDP-diacylglycerol-->Cardiolipin+CMP
Equation: L-1-phosphatidyl-glycerol [mitochondrial inner membrane] + CDP-DAG [mitochondrial inner membrane] → cardiolipin [mitochondrial inner membrane] + CMP [mitochondrial matrix]
Catalyst: scaffold140.93 [mitochondrial inner membrane], cardiolipin synthase activity (EC 2.7.8)

Genes (9): scaffold110.168, scaffold140.93, scaffold15.706, scaffold171.196, scaffold229.158, scaffold46.444, scaffold46.464, scaffold48.101, scaffold48.83